Organism: Olea europaea
Source: MapMan bin assignment (PLAZA 5.0)

Genes assigned to this bin (1):
- Oeu017091.1

MapMan bin: Vesicle trafficking > endocytic trafficking > ESCRT-mediated sorting > ESCRT-II complex > component VPS25
Identifier: 22.4.1.2.2
Parent bin: Vesicle trafficking > endocytic trafficking > ESCRT-mediated sorting > ESCRT-II complex
